One subsystem of EMBL GEMs Streptomyces lydicus 103, a genome-scale metabolic model of Streptomyces lydicus 103: 22 reactions and 38 genes.
The model file names no subsystems; reactions are grouped by the subsystem or pathway that their identifiers have in BiGG, VMH, KEGG or MetaCyc, so a group may be only a fragment of its pathway.

1. Calcium transport via ABC system, EC 3.6.3.8
   ATP [cytosol] + H2O [cytosol] + Calcium [extracellular space] => ADP [cytosol] + Calcium [cytosol] + H+ [cytosol] + Phosphate [cytosol]
   Genes: WP_069567670.1

2. Cytochrome oxidase bd (ubiquinol-8: 2 protons) (periplasm)
   2 H+ [cytosol] + 0.5 O2 [cytosol] + Ubiquinol-8 [cytosol] => H2O [cytosol] + Ubiquinone-8 [cytosol] + 2 H+ [periplasm]
   Genes: WP_069571143.1 and WP_069571144.1

3. Glucose dehydrogenase (ubiquinone-8 as acceptor) (periplasm)
   Ubiquinone-8 [cytosol] + D-Glucose [periplasm] + H2O [periplasm] => Ubiquinol-8 [cytosol] + D-Gluconate [periplasm] + H+ [periplasm]
   Genes: WP_069571761.1

4. Hydrogenase (ubiquinone-8: 2 protons)
   2 H+ [cytosol] + H2 [cytosol] + Ubiquinone-8 [cytosol] => Ubiquinol-8 [cytosol] + 2 H+ [extracellular space]
   Genes: WP_069570424.1 and WP_069570425.1

5. Hydrogenase (ubiquinone-8: 2 protons) (periplasm)
   2 H+ [cytosol] + H2 [cytosol] + Ubiquinone-8 [cytosol] => Ubiquinol-8 [cytosol] + 2 H+ [periplasm]
   Genes: WP_069570424.1 and WP_069570425.1

6. Hydrogenase (Demethylmenaquinone-8: 2 protons), EC 1.18.99.1
   2-Demethylmenaquinone 8 [cytosol] + 2 H+ [cytosol] + H2 [cytosol] => 2-Demethylmenaquinol 8 [cytosol] + 2 H+ [extracellular space]
   Genes: WP_069570424.1 and WP_069570425.1

7. Hydrogenase (Demethylmenaquinone-8: 2 protons) (periplasm), EC 1.18.99.1
   2-Demethylmenaquinone 8 [cytosol] + 2 H+ [cytosol] + H2 [cytosol] => 2-Demethylmenaquinol 8 [cytosol] + 2 H+ [periplasm]
   Genes: WP_069570424.1 and WP_069570425.1

8. L-Lactate dehydrogenase (ubiquinone), EC 1.1.2.3
   L-Lactate + Ubiquinone-8 => Pyruvate + Ubiquinol-8  (cytosol)
   Genes: WP_069570691.1 or WP_069571458.1 or (WP_069570795.1 and WP_069570796.1 and WP_069570797.1)

9. Pyruvate oxidase
   H2O + Pyruvate + Ubiquinone-8 => Acetate + CO2 + Ubiquinol-8  (cytosol)
   Genes: WP_069571258.1

10. NADH dehydrogenase (ubiquinone-8 )
   H+ + NADH + Ubiquinone-8 => NAD+ + Ubiquinol-8  (cytosol)
   Genes: WP_069570658.1 or WP_079145510.1

11. NADPH Quinone Reductase (Ubiquinone-8)
   H+ + NADPH + Ubiquinone-8 => NADP+ + Ubiquinol-8  (cytosol)
   Genes: WP_069572261.1 or WP_069573019.1 or WP_069574000.1

12. NADPH Quinone Reductase (2-Demethylmenaquinone-8)
   2-Demethylmenaquinone 8 + H+ + NADPH => 2-Demethylmenaquinol 8 + NADP+  (cytosol)
   Genes: WP_069573019.1

13. Nitrite Reductase (NADH), EC 1.7.1.4
   5 H+ + 3 NADH + Nitrite => 2 H2O + 3 NAD+ + Ammonium  (cytosol)
   Genes: WP_069567825.1 and WP_069571314.1 and WP_079145602.1

14. QRr
   H+ + NADPH + Ubiquinone => NADP+ + Ubiquinol  (cytosol)
   Genes: WP_069566784.1

15. Thioredoxin reductase (NADPH), EC 1.8.1.9
   H+ + NADPH + Oxidized thioredoxin => NADP+ + Reduced thioredoxin  (cytosol)
   Genes: WP_069567257.1 or WP_069569877.1 or WP_069572533.1 or WP_069573197.1 or WP_069574078.1

16. CYO1a
   2 H+ [cytosol] + 2 Ferricytochrome c [cytosol] + Ubiquinol [cytosol] => 2 H+ [extracellular space] + 2 Ferrocytochrome c C42H53FeN8O6S2 [cytosol] + Ubiquinone [cytosol]
   Genes: WP_069568134.1 and WP_069568135.1 and WP_069568136.1

17. CYO1b
   0.5 O2 + 2 Ferrocytochrome c C42H53FeN8O6S2 => H2O + 2 Ferricytochrome c  (cytosol)
   Genes: WP_033270837.1 and ctaE [WP_033270841_1] and WP_069568130.1 and WP_099055397.1

18. Cytochrome oxidase bd (menaquinol-8: 2 protons) (periplasm)
   2 H+ [cytosol] + Menaquinol 8 [cytosol] + 0.5 O2 [cytosol] => H2O [cytosol] + Menaquinone 8 [cytosol] + 2 H+ [periplasm]
   Genes: WP_069572591.1 and WP_069573139.1 and WP_069573140.1 and WP_069573141.1

19. Hydrogenase (menaquinone8: 2 protons) (periplasm)
   2 H+ [cytosol] + H2 [cytosol] + Menaquinone 8 [cytosol] => Menaquinol 8 [cytosol] + 2 H+ [periplasm]
   Genes: WP_069570424.1 and WP_069570425.1

20. L-Lactate dehydrogenase (menaquinone), EC 1.1.2.3
   L-Lactate + Menaquinone 8 => Menaquinol 8 + Pyruvate  (cytosol)
   Genes: WP_069570691.1 or WP_069571458.1 or (WP_069570795.1 and WP_069570796.1 and WP_069570797.1)

21. NADH dehydrogenase (menaquinone-8 & 0 protons)
   H+ + Menaquinone 8 + NADH => Menaquinol 8 + NAD+  (cytosol)
   Genes: WP_069572697.1

22. NADPH Quinone Reductase (Menaquinone-8)
   H+ + Menaquinone 8 + NADPH => Menaquinol 8 + NADP+  (cytosol)
   Genes: WP_069572697.1 or WP_069573019.1

Genes: WP_069567670.1, WP_069568134.1, WP_069568135.1, WP_069568136.1, WP_033270837.1, ctaE, WP_069568130.1, WP_099055397.1, WP_069572591.1, WP_069573139.1, WP_069573140.1, WP_069573141.1, WP_069571143.1, WP_069571144.1, WP_069571761.1, WP_069570424.1, WP_069570425.1, WP_069570691.1, WP_069571458.1, WP_069570795.1, WP_069570796.1, WP_069570797.1, WP_069572697.1, WP_069570658.1, WP_079145510.1, WP_069572261.1, WP_069573019.1, WP_069574000.1, WP_069567825.1, WP_069571314.1, WP_079145602.1, WP_069571258.1, WP_069566784.1, WP_069567257.1, WP_069569877.1, WP_069572533.1, WP_069573197.1, WP_069574078.1

Subsystem: Oxidative Phosphorylation